ADP-L-glycero-beta-D-manno-heptose biosynthesis in Grimontia indica

Class: Nucleotide-sugar biosynthesis. Proteins placed by automatic annotation (unreviewed entries).

Sub-pathway: ADP-L-glycero-beta-D-manno-heptose from D-glycero-beta-D-manno-heptose 7-phosphate
Step 1 of 4: D-glycero-beta-D-manno-heptose-7-phosphate kinase (EC 2.7.1.167); D-glycero-beta-D-manno-heptose 1-phosphate adenylyltransferase (EC 2.7.7.70). Genes: hldE (D515_00597, R1GWA6)
  D-glycero-beta-D-manno-heptose 7-phosphate + ATP = D-glycero-beta-D-manno-heptose 1,7-bisphosphate + ADP + H(+) [RHEA:27473]
  D-glycero-beta-D-manno-heptose 1-phosphate + ATP + H(+) = ADP-D-glycero-beta-D-manno-heptose + diphosphate [RHEA:27465]
Step 4 of 4: ADP-glyceromanno-heptose 6-epimerase (EC 5.1.3.20). Genes: hldD (D515_01622, R1ILX3)
  ADP-D-glycero-beta-D-manno-heptose = ADP-L-glycero-beta-D-manno-heptose [RHEA:17577]
